MapMan bin: RNA processing > RNA 3'-end processing > mRNA polyadenylation > Cleavage Factor I (CF-Im) complex > component CPFS5/CFIm25
Species: Triticum aestivum
Database: MapMan bin assignment (PLAZA 5.0)
Identifier: 16.3.1.4.1
Parent bin: RNA processing > RNA 3'-end processing > mRNA polyadenylation > Cleavage Factor I (CF-Im) complex

Genes assigned to this bin (9):
- LOC123182757 (pre-mRNA cleavage factor Im 25 kDa subunit 2)
- LOC123064593 (pre-mRNA cleavage factor Im 25 kDa subunit 2)
- LOC123141776 (pre-mRNA cleavage factor Im 25 kDa subunit 2)
- LOC123160920 (pre-mRNA cleavage factor Im 25 kDa subunit 1)
- LOC123055300 (pre-mRNA cleavage factor Im 25 kDa subunit 2)
- LOC123191130 (pre-mRNA cleavage factor Im 25 kDa subunit 2)
- LOC123151266 (pre-mRNA cleavage factor Im 25 kDa subunit 1)
- LOC123165686 (pre-mRNA cleavage factor Im 25 kDa subunit 1)
- TraesCS2B03G1522100
